Pathway: Glycosphingolipid biosynthesis - lacto and neolacto series - Prunus mume (Japanese apricot)
KEGG pathway pmum00601
Organism: Prunus mume (Japanese apricot) (Eukaryotes > Plants > Eudicots > Rose family)
Genes are placed on KEGG's reference pathway by orthology. The organism may not use every step.
Class: Metabolism > Glycan biosynthesis and metabolism

## Reactions
- Paragloboside => IV4Gala-nLc4-Cer. UDP-D-galactose + Paragloboside <=> UDP + IV4Gala-nLc4-Cer (R11375, EC 2.4.1.228). Catalysed by lactosylceramide 4-alpha-galactosyltransferase: 103324721, 103343036.
